A KEGG organism pathway
Organism: Thiomicrorhabdus xiamenensis (Prokaryotes > Bacteria > other Gammaproteobacteria > Thiomicrorhabdus)
The steps and any description are KEGG's general ones. This genome's genes are matched to them by orthology.

Reaction sequence 1 (genes listed for only part of it)
(1) CO2 + D-Ribulose 1,5-bisphosphate => 3-Phospho-D-glycerate. D-Ribulose 1,5-bisphosphate + CO2 + H2O <=> 2 3-Phospho-D-glycerate (R00024, EC 4.1.1.39). Catalysed by ribulose-bisphosphate carboxylase large chain: HQN79_10705, HQN79_10785, HQN79_10800; ribulose-bisphosphate carboxylase small chain: HQN79_10700, HQN79_10805.
(2) 3-Phospho-D-glycerate => 3-Phospho-D-glyceroyl phosphate. ATP + 3-Phospho-D-glycerate <=> ADP + 3-Phospho-D-glyceroyl phosphate (R01512, EC 2.7.2.3). Catalysed by phosphoglycerate kinase: HQN79_10850.
(3) 3-Phospho-D-glyceroyl phosphate => D-Glyceraldehyde 3-phosphate. D-Glyceraldehyde 3-phosphate + Orthophosphate + NAD+ <=> 3-Phospho-D-glyceroyl phosphate + NADH + H+ (R01061, EC 1.2.1.12). Catalysed by glyceraldehyde 3-phosphate dehydrogenase (phosphorylating): gap (HQN79_10855).
(4) D-Glyceraldehyde 3-phosphate <=> Glycerone phosphate (R01015, EC 5.3.1.1). Catalysed by triosephosphate isomerase (TIM): HQN79_04440.
(5) D-Glyceraldehyde 3-phosphate + Glycerone phosphate => D-Fructose 1,6-bisphosphate. D-Fructose 1,6-bisphosphate <=> Glycerone phosphate + D-Glyceraldehyde 3-phosphate (R01068, EC 4.1.2.13). Catalysed by fructose-bisphosphate aldolase, class II: HQN79_10840.
(6) D-Fructose 1,6-bisphosphate => D-Fructose 6-phosphate. D-Fructose 1,6-bisphosphate + H2O <=> D-Fructose 6-phosphate + Orthophosphate (R00762, EC 3.1.3.11). Catalysed by fructose-1,6-bisphosphatase I: HQN79_08515.
(7) D-Fructose 6-phosphate + D-Glyceraldehyde 3-phosphate <=> D-Erythrose 4-phosphate + D-Xylulose 5-phosphate (R01067, EC 2.2.1.1). Catalysed by transketolase: tkt (HQN79_10860).
(8) D-Erythrose 4-phosphate + Glycerone phosphate => Sedoheptulose 1,7-bisphosphate. Sedoheptulose 1,7-bisphosphate <=> Glycerone phosphate + D-Erythrose 4-phosphate (R01829, EC 4.1.2.13). Catalysed by fructose-bisphosphate aldolase, class II: HQN79_10840.
(9) From the product of step 7: D-Erythrose 4-phosphate + D-Fructose 6-phosphate => Sedoheptulose 7-phosphate + D-Glyceraldehyde 3-phosphate. Reaction R08575. No gene is listed for this step.
(10) From the product of step 8: Sedoheptulose 1,7-bisphosphate => Sedoheptulose 7-phosphate. Reaction R01845. No gene is listed for this step.
(11) Sedoheptulose 7-phosphate + D-Glyceraldehyde 3-phosphate <=> D-Ribose 5-phosphate + D-Xylulose 5-phosphate (R01641, EC 2.2.1.1). Catalysed by transketolase: tkt.
(12) D-Ribose 5-phosphate <=> D-Ribulose 5-phosphate (R01056, EC 5.3.1.6). Catalysed by ribose 5-phosphate isomerase A: rpiA (HQN79_07765).
(13) From the product of step 11: D-Xylulose 5-phosphate => D-Ribulose 5-phosphate. D-Ribulose 5-phosphate <=> D-Xylulose 5-phosphate (R01529, EC 5.1.3.1). Catalysed by ribulose-phosphate 3-epimerase: rpe (HQN79_10740).
(14) D-Ribulose 5-phosphate => D-Ribulose 1,5-bisphosphate. ATP + D-Ribulose 5-phosphate <=> ADP + D-Ribulose 1,5-bisphosphate (R01523, EC 2.7.1.19). Catalysed by phosphoribulokinase: HQN79_00035.

Reaction sequence 2 (genes listed for only part of it)
(1) Phosphoenolpyruvate => Oxaloacetate. Orthophosphate + Oxaloacetate <=> H2O + Phosphoenolpyruvate + CO2 (R00345, EC 4.1.1.31). Catalysed by phosphoenolpyruvate carboxylase: ppc (HQN79_08525).
(2) Oxaloacetate => (S)-Malate. Reaction R00343. No gene is listed for this step.
(3) (S)-Malate <=> Pyruvate + CO2. (S)-Malate + NADP+ <=> Pyruvate + CO2 + NADPH + H+ (R00216, EC 1.1.1.40). Catalysed by malate dehydrogenase (oxaloacetate-decarboxylating)(NADP+): HQN79_01175.
(4) Pyruvate => Phosphoenolpyruvate. Reaction R00206. No gene is listed for this step.

This pathway is Carbon fixation in photosynthetic organisms - Thiomicrorhabdus xiamenensis.
KEGG pathway txa00710
Class: Metabolism > Energy metabolism
